Organism: Tengunoibacter tsumagoiensis. Proteins placed by automatic annotation (unreviewed entries).

Sub-pathway: glutaryl-CoA from L-lysine
Step 6 of 6: dihydrolipoyllysine-residue succinyltransferase (EC 2.3.1.61). Genes: KTT_25920 (A0A402A0T9)
  N(6)-[(R)-dihydrolipoyl]-L-lysyl-[protein] + succinyl-CoA = N(6)-[(R)-S(8)-succinyldihydrolipoyl]-L-lysyl-[protein] + CoA [RHEA:15213]

Pathway: L-lysine degradation via saccharopine pathway (amino-acid degradation) in Tengunoibacter tsumagoiensis.
